Various types of N-glycan biosynthesis - Strigops habroptila (Kakapo)
KEGG pathway shab00513
Organism: Strigops habroptila (Kakapo) (Eukaryotes > Animals > Birds > Psittaciformes)
Projected from a reference pathway through KEGG orthologs, so not all of it need apply to this organism.
Class: Metabolism > Glycan biosynthesis and metabolism

[Reactions]
* (Glc)3 (GlcNAc)2 (Man)9 (PP-Dol)1 + Protein asparagine => Dolichyl diphosphate + (Glc)3 (GlcNAc)2 (Man)9 (Asn)1. Protein asparagine + G00008 <=> Dolichyl diphosphate + G00009 (R05976, EC 2.4.99.18). Catalysed by dolichyl-diphosphooligosaccharide---protein glycosyltransferase subunit 4: OST4 (115609298); dolichyl-diphosphooligosaccharide---protein glycosyltransferase: STT3B (115615533), STT3A (115616323); dolichyl-diphosphooligosaccharide---protein glycosyltransferase subunit 1 (ribophorin I): RPN1 (115614347); dolichyl-diphosphooligosaccharide---protein glycosyltransferase subunit 2 (ribophorin II): RPN2 (115615141); dolichyl-diphosphooligosaccharide---protein glycosyltransferase subunit DAD1/OST2: DAD1 (115617713); dolichyl-diphosphooligosaccharide---protein glycosyltransferase subunit DDOST/WBP1: DDOST (115617444); dolichyl-diphosphooligosaccharide---protein glycosyltransferase subunit MAGT1/TUSC3: TUSC3 (115610527), MAGT1 (115612665); oligosaccharyltransferase complex subunit OSTC: OSTC (115610769); transmembrane protein 258: TMEM258 (115607018); dolichyl-diphosphooligosaccharide--protein glycosyltransferase subunit KCP2: KRTCAP2 (115602555).
* (GlcNAc)2 (Man)9 (Asn)1 => (GlcNAc)2 (Man)8 (Asn)1. H2O + G00011 <=> D-Mannose + G10694 (R06722, EC 3.2.1.209). Catalysed by endoplasmic reticulum Man9GlcNAc2 1,2-alpha-mannosidase: MAN1B1 (115616922).
* (GlcNAc)2 (Man)8 (Asn)1 => (GlcNAc)2 (Man)5 (Asn)1. G10694 + 3 H2O <=> G00012 + 3 D-Mannose (R12479, EC 3.2.1.113). Catalysed by mannosyl-oligosaccharide alpha-1,2-mannosidase: MAN1A2 (115601663), MAN1A1 (115610075), MAN1C1 (115616186).
* (GlcNAc)2 (Man)5 (Asn)1 => (GlcNAc)3 (Man)5 (Asn)1. UDP-N-acetyl-D-glucosamine + G00012 <=> UDP + G00013 (R05983, EC 2.4.1.101). Catalysed by alpha-1,3-mannosyl-glycoprotein beta-1,2-N-acetylglucosaminyltransferase: MGAT1 (115618877).
* (GlcNAc)3 (Man)5 (Asn)1 => (GlcNAc)3 (Man)3 (Asn)1. G00013 + 2 H2O <=> G00014 + 2 alpha-D-Mannose (R05984, EC 3.2.1.114). Catalysed by alpha-mannosidase II: MAN2A2 (115612934), MAN2A1 (115619670).
* (GlcNAc)3 (Man)3 (Asn)1 => (GlcNAc)4 (Man)3 (Asn)1. UDP-N-acetyl-D-glucosamine + G00014 <=> UDP + G00015 (R05985, EC 2.4.1.143). Catalysed by alpha-1,6-mannosyl-glycoprotein beta-1,2-N-acetylglucosaminyltransferase: MGAT2 (115606694).
* (GlcNAc)4 (Man)3 (Asn)1 => Core fucose. GDP-L-fucose + G00015 <=> GDP + Core fucose (R05988, EC 2.4.1.68). Catalysed by glycoprotein 6-alpha-L-fucosyltransferase: FUT8 (115607039).
* Core fucose => (Gal)2 (GlcNAc)4 (LFuc)1 (Man)3 (Asn)1. 2 UDP-D-galactose + Core fucose <=> 2 UDP + G00017 (R05989, EC 2.4.1.38). Catalysed by beta-1,4-galactosyltransferase 1: B4GALT1 (115600665); beta-1,4-galactosyltransferase 2: B4GALT2 (115611895); beta-1,4-galactosyltransferase 3: 115601473, B4GALT3 (115602652).
* (GlcNAc)3 (Man)3 (Asn)1 => (GlcNAc)3 (LFuc)1 (Man)3 (Asn)1. GDP-L-fucose + G00014 <=> GDP + G10770 (R09319, EC 2.4.1.68). Catalysed by glycoprotein 6-alpha-L-fucosyltransferase: FUT8.
* (Gal)1 (GlcNAc)3 (LFuc)1 (Man)3 (Asn)1 => (Gal)1 (GlcNAc)2 (LFuc)1 (Man)3 (Asn)1. G13057 + H2O <=> N-Acetyl-D-glucosamine + G13058 (R09323, EC 3.2.1.52). Catalysed by hexosaminidase: 115607406, HEXD (115616849).
* UDP-N-acetyl-D-glucosamine + N-Acetyl-D-glucosaminyldiphosphodolichol <=> UDP + N,N'-Chitobiosyldiphosphodolichol (R05970, EC 2.4.1.141). Catalysed by beta-1,4-N-acetylglucosaminyltransferase: ALG13 (115612428); beta-1,4-N-acetylglucosaminyltransferase: ALG14 (115612248).
* GDP-D-mannose + N,N'-Chitobiosyldiphosphodolichol <=> GDP + G00003 (R05972, EC 2.4.1.142). Catalysed by beta-1,4-mannosyltransferase: ALG1 (115606037).
* GDP-D-mannose + G00003 <=> GDP + G00004 (R05973, EC 2.4.1.132). Catalysed by alpha-1,3/alpha-1,6-mannosyltransferase: ALG2 (115604824).
* UDP-N-acetyl-D-glucosamine + G00015 <=> UDP + G00020 (R05987, EC 2.4.1.145). Catalysed by alpha-1,3-mannosylglycoprotein beta-1,4-N-acetylglucosaminyltransferase A/B: MGAT4A (115604170), MGAT4D (115610482), MGAT4B (115616167).
* G00005 + GDP-D-mannose <=> G10526 + GDP (R06127, EC 2.4.1.131). Catalysed by alpha-1,2-mannosyltransferase: ALG11 (115604152).
* G10526 + GDP-D-mannose <=> G00006 + GDP (R06128, EC 2.4.1.131). Catalysed by alpha-1,2-mannosyltransferase: ALG11.
* GDP-D-mannose + G00004 <=> GDP + G00005 (R06238, EC 2.4.1.257). Catalysed by alpha-1,3/alpha-1,6-mannosyltransferase: ALG2.
* Dolichyl phosphate D-mannose + G00006 <=> Dolichyl phosphate + G10595 (R06258, EC 2.4.1.258). Catalysed by alpha-1,3-mannosyltransferase: ALG3 (115611212).
* Dolichyl phosphate D-mannose + G10596 <=> Dolichyl phosphate + G10597 (R06260, EC 2.4.1.260). Catalysed by alpha-1,6-mannosyltransferase: ALG12 (115605843).
* Dolichyl phosphate D-mannose + G10597 <=> Dolichyl phosphate + G00007 (R06261, EC 2.4.1.261). Catalysed by alpha-1,2-mannosyltransferase: ALG9 (115616307).

[Interactions and regulation (reference wiring, genes placed by orthology)]
* MAN1B1 is linked to MAN1A2/MAN1A1/MAN1C1 (relation type not given).
* MAN1A2/MAN1A1/MAN1C1 is linked to MGAT1 (relation type not given).
* MGAT1 is linked to MAN2A2/MAN2A1 (relation type not given).
* MAN2A2/MAN2A1 is linked to MGAT2 (relation type not given).

[Other genes on the map]
* ST3GAL3 (115611888): CMP-N-acetylneuraminate-beta-1,4-galactoside alpha-2,3-sialyltransferase isoform X1 [K00781; EC 2.4.3.6]
* B4GALNT3 (115605642): beta-1,4-N-acetylgalactosaminyltransferase 3 [K09656; EC 2.4.1.244]
* B4GALNT4 (115607582): N-acetyl-beta-glucosaminyl-glycoprotein 4-beta-N-acetylgalactosaminyltransferase 1 [K09657; EC 2.4.1.244]
* CHST8 (115600642): carbohydrate sulfotransferase 8 isoform X1 [K09672; EC 2.8.2.-]
* 115619041: carbohydrate sulfotransferase 8-like [K09672; EC 2.8.2.-]
* CHST9 (115608078): carbohydrate sulfotransferase 9 isoform X1 [K09673; EC 2.8.2.-]
* HEXB (115600992): hexosaminidase [K12373; EC 3.2.1.52]
* HEXA (115612422): hexosaminidase [K12373; EC 3.2.1.52]
* 115602435: alpha-1,6-mannosyl-glycoprotein 4-beta-N-acetylglucosaminyltransferase-like isoform X1 [K13748; EC 2.4.1.201, 2.4.1.145]
* MGAT4C (115605060): alpha-1,3-mannosyl-glycoprotein 4-beta-N-acetylglucosaminyltransferase C [K13748; EC 2.4.1.201, 2.4.1.145]

[Modules complete in this genome]
* N-glycosylation by oligosaccharyltransferase (M00072)
